# Protein biosynthesis > ribosome biogenesis > rRNA biosynthesis > post-transcriptional rRNA modification > methylation > C/D small nucleolar ribonucleoprotein (snoRNP) rRNA methylation complex > component Snu13

Organism: Coffea canephora
Source: MapMan bin assignment (PLAZA 5.0)

Genes assigned to this bin (1):
- Cc06_g08600

Identifier: 17.1.1.2.1.5.4
Parent bin: Protein biosynthesis > ribosome biogenesis > rRNA biosynthesis > post-transcriptional rRNA modification > methylation > C/D small nucleolar ribonucleoprotein (snoRNP) rRNA methylation complex
